Organism: Chinchilla lanigera
Source: Rat Genome Database Pathway Ontology annotations
Evidence codes: ISO sequence orthology

Genes annotated directly: ISO from SMPDB (6):
Hadha, Acsm1, Hadhb, Hsd17b10, Acadsb, Ivd

Pathway: valproic acid pharmacokinetics pathway
The pathway of processing - absorption, distribution, metabolism or elimination - of valproic acid, a drug used as a mood-stabilizing and for the treatment of epilepsy. Genetic variations can result in changes in the availability of the drug.
Identifier: PW:0001452
Parent terms: is a valproic acid drug pathway
